Organism: Aphis glycines. Proteins placed by automatic annotation (unreviewed entries).

Sub-pathway: S-adenosyl-L-methionine from L-methionine
Step 1 of 1: methionine adenosyltransferase (EC 2.5.1.6). Genes: AGLY_017992 (A0A6G0SUI0), AGLY_003876 (A0A6G0TZV1)
  L-methionine + ATP + H2O = S-adenosyl-L-methionine + phosphate + diphosphate [RHEA:21080]

Not placed at a step:
Other members. Genes: AGLY_007639 (A0A6G0TMS0)

Pathway: S-adenosyl-L-methionine biosynthesis (amino-acid biosynthesis) in Aphis glycines.
